Glycine biosynthesis in Propionicimonas paludicola

Class: Amino-acid biosynthesis. Proteins placed by automatic annotation (unreviewed entries).

Sub-pathway: glycine from L-serine
Step 1 of 1: glycine hydroxymethyltransferase (EC 2.1.2.1). Genes: glyA (ATK74_0282, A0A2A9CQ75)
  (6R)-5,10-methylene-5,6,7,8-tetrahydrofolate + glycine + H2O = (6S)-5,6,7,8-tetrahydrofolate + L-serine [RHEA:15481]
